One subsystem of EMBL GEMs Corynebacterium uterequi DSM 45634, a genome-scale metabolic model of Corynebacterium uterequi DSM 45634: 3 reactions and 2 genes.
The model file names no subsystems; reactions are grouped by the subsystem or pathway that their identifiers have in BiGG, VMH, KEGG or MetaCyc, so a group may be only a fragment of its pathway.

1. Deoxyguanosine kinase, EC 2.7.1.113, 2.7.1.145, 2.7.1.74
   ATP + Deoxyguanosine -> ADP + DGMP + H+  (cytosol)

2. Gnnuc, EC 3.2.2.8
   Guanosine + H2O -> Guanine + D-Ribose  (cytosol)
   Genes: WP_082121376.1

3. Nucleoside diphosphate kinase  ATPIDP, EC 2.7.4.6
   ATP + IDP -> ADP + ITP  (cytosol)
   Genes: WP_047260008.1

Subsystem: Purine metabolism